7,8-dihydroneopterin triphosphate biosynthesis in Anopheles darlingi

Class: Cofactor biosynthesis. Proteins placed by automatic annotation (unreviewed entries).

Sub-pathway: 7,8-dihydroneopterin triphosphate from GTP
Step 1 of 1: GTP cyclohydrolase I (EC 3.5.4.16). Genes: ADAC003597 (W5JP28)
  GTP + H2O = 7,8-dihydroneopterin 3'-triphosphate + formate + H(+) [RHEA:17473]
